A KEGG organism pathway
Organism: Monosiga brevicollis (Eukaryotes > Protists > other Opisthokonta > Choanoflagellates)
Projected from a reference pathway through KEGG orthologs, so not all of it need apply to this organism.

## Interactions and regulation (reference wiring, genes placed by orthology)
* MONBRDRAFT_14089 [RAD50] binds MONBRDRAFT_25241 [MRE11].
* MONBRDRAFT_26081 [BRIP1] binds MONBRDRAFT_9177 [TOPBP1].

## Genes
* MONBRDRAFT_14089: hypothetical protein [K10866; EC 3.6.-.-]
* MONBRDRAFT_25241: hypothetical protein [K10865]
* ATM (MONBRDRAFT_34416): hypothetical protein [K04728; EC 2.7.11.1]
* MONBRDRAFT_25825: hypothetical protein [K10683]
* MONBRDRAFT_26081: hypothetical protein [K15362; EC 5.6.2.3]
* MONBRDRAFT_9177: hypothetical protein [K10728]
* MONBRDRAFT_25194: hypothetical protein [K20776]
* MONBRDRAFT_451: hypothetical protein [K07466]
* MONBRDRAFT_36751: hypothetical protein [K10739]
* MONBRDRAFT_26771: hypothetical protein [K10873]
* MONBRDRAFT_23135: hypothetical protein [K10869]
* MONBRDRAFT_10186: hypothetical protein [K10875; EC 5.6.2.-]
* MONBRDRAFT_16342: hypothetical protein [K10877; EC 5.6.2.-]
* MONBRDRAFT_27827: hypothetical protein [K02327; EC 2.7.7.7]
* MONBRDRAFT_29660: hypothetical protein [K02328]
* MONBRDRAFT_23443: hypothetical protein [K03504]
* MONBRDRAFT_5881: hypothetical protein [K03505]
* MONBRDRAFT_29065: hypothetical protein [K10901; EC 5.6.2.4]
* MONBRDRAFT_26912: hypothetical protein [K03165; EC 5.6.2.1]
* MONBRDRAFT_32733: hypothetical protein [K03165; EC 5.6.2.1]
* MONBRDRAFT_22361: hypothetical protein [K08991; EC 3.1.22.-]
* MONBRDRAFT_26875: hypothetical protein [K10882; EC 3.1.22.-]

The pathway described above: Homologous recombination - Monosiga brevicollis
KEGG pathway mbr03440
Class: Genetic Information Processing > Replication and repair
